Cyanoamino acid metabolism - Geodermatophilus obscurus
KEGG pathway gob00460
Organism: Geodermatophilus obscurus (Prokaryotes > Bacteria > Actinomycetota > Geodermatophilus)
The steps and any description are KEGG's general ones. This genome's genes are matched to them by orthology.
Class: Metabolism > Metabolism of other amino acids

## Reactions
- Formamide => Ammonia. Formamide + H2O <=> Formate + Ammonia (R00524, EC 3.5.1.49). Catalysed by formamidase: Gobs_2157, Gobs_2158.
- L-Asparagine => L-Aspartate. L-Asparagine + H2O <=> L-Aspartate + Ammonia (R00485, EC 3.5.1.1). Catalysed by L-asparaginase: Gobs_2327.
- 3-Cyano-L-alanine => gamma-Glutamyl-beta-cyanoalanine. 3-Cyano-L-alanine + L-Glutamate <=> gamma-Glutamyl-beta-cyanoalanine + H2O (R03970, EC 2.3.2.2). Catalysed by gamma-glutamyltranspeptidase / glutathione hydrolase: Gobs_1089, Gobs_2332.
- 3-Aminopropiononitrile => gamma-Glutamyl-beta-aminopropiononitrile. 3-Aminopropiononitrile + L-Glutamate <=> gamma-Glutamyl-beta-aminopropiononitrile + H2O (R03971, EC 2.3.2.2). Catalysed by gamma-glutamyltranspeptidase / glutathione hydrolase: Gobs_1089, Gobs_2332.
- Glycine <=> L-Serine. 5,10-Methylenetetrahydrofolate + Glycine + H2O <=> Tetrahydrofolate + L-Serine (R00945, EC 2.1.2.1). Catalysed by glycine hydroxymethyltransferase: Gobs_2884, Gobs_3314.
